parathyroid carcinoma
Mus musculus, Rat Genome Database disease ontology annotations

An endocrine gland cancer located in the parathyroid glands located in the neck.

Identifier: DOID:1540
Synonyms: carcinoma of parathyroid gland; malignant neoplasm of parathyroid gland; malignant neoplasm of the parathyroid; malignant tumor of parathyroid gland; neoplasm of parathyroid gland; parathyroid carcinomas
Parent terms: is a carcinoma; is a Parathyroid Cancer
Evidence codes: ISO sequence orthology

Genes annotated directly (1):
- Cdc73 (cell division cycle 73, Paf1/RNA polymerase II complex component): ISO from OMIM; ISO from ClinVar PMID:12434154 | disease progression, ISO PMID:27490759
